Organism: Erpetoichthys calabaricus. Proteins placed by automatic annotation (unreviewed entries).

Sub-pathway: S-methyl-5-thio-alpha-D-ribose 1-phosphate from S-methyl-5'-thioadenosine (phosphorylase route)
Step 1 of 1: S-methyl-5'-thioadenosine phosphorylase (EC 2.4.2.28). Genes: MTAP (A0A8C4SGE2)
  S-methyl-5'-thioadenosine + phosphate = 5-(methylsulfanyl)-alpha-D-ribose 1-phosphate + adenine [RHEA:11852]

Sub-pathway: L-methionine from S-methyl-5-thio-alpha-D-ribose 1-phosphate
Step 1 of 6: S-methyl-5-thioribose-1-phosphate isomerase (EC 5.3.1.23). Genes: MRI1 (A0A8C4T761)
  5-(methylsulfanyl)-alpha-D-ribose 1-phosphate = 5-(methylsulfanyl)-D-ribulose 1-phosphate [RHEA:19989]
Step 2 of 6: methylthioribulose 1-phosphate dehydratase (EC 4.2.1.109). Genes: APIP (A0A8C4RER1)
  5-(methylsulfanyl)-D-ribulose 1-phosphate = 5-methylsulfanyl-2,3-dioxopentyl phosphate + H2O [RHEA:15549]
Step 3 of 6: acireductone synthase (EC 3.1.3.77). Genes: ENOPH1 (A0A8C4X7I4)
  5-methylsulfanyl-2,3-dioxopentyl phosphate + H2O = 1,2-dihydroxy-5-(methylsulfanyl)pent-1-en-3-one + phosphate [RHEA:21700]
Step 5 of 6: acireductone dioxygenase (Fe(2+)-requiring) (EC 1.13.11.54); acireductone dioxygenase (Ni(2+)-requiring) (EC 1.13.11.53). Genes: ADI1 (A0A8C4SJ17)
  1,2-dihydroxy-5-(methylsulfanyl)pent-1-en-3-one + O2 = 4-methylsulfanyl-2-oxobutanoate + formate + 2 H(+) [RHEA:24504]
  1,2-dihydroxy-5-(methylsulfanyl)pent-1-en-3-one + O2 = 3-(methylsulfanyl)propanoate + CO + formate + 2 H(+) [RHEA:14161]

Pathway: L-methionine biosynthesis via salvage pathway (amino-acid biosynthesis) in Erpetoichthys calabaricus.
